A KEGG organism pathway
Organism: Pyrgilauda ruficollis (rufous-necked snowfinch) (Eukaryotes > Animals > Birds > Passeriformes)
Genes are placed on KEGG's reference pathway by orthology. The organism may not use every step.

## Genes
- POLR1A (121361219): LOW QUALITY PROTEIN: DNA-directed RNA polymerase I subunit RPA1 [K02999; EC 2.7.7.6]
- POLR1B (121353915): DNA-directed RNA polymerase I subunit RPA2 [K03002; EC 2.7.7.6]
- POLR1F (121353172): DNA-directed RNA polymerase I subunit RPA43 [K03004]
- POLR1E (121351297): DNA-directed RNA polymerase I subunit RPA49 [K03005]
- POLR2A (121361037): LOW QUALITY PROTEIN: DNA-directed RNA polymerase II subunit RPB1 [K03006; EC 2.7.7.6]
- POLR2L (121361016): DNA-directed RNA polymerases I, II, and III subunit RPABC5 [K03007]
- 121361600: DNA-directed RNA polymerase II subunit RPB11 [K03008]
- POLR2K (121355464): DNA-directed RNA polymerases I, II, and III subunit RPABC4 [K03009]
- POLR2B (121364732): DNA-directed RNA polymerase II subunit RPB2 [K03010; EC 2.7.7.6]
- POLR2C (121348744): DNA-directed RNA polymerase II subunit RPB3 [K03011]
- POLR2D (121364107): DNA-directed RNA polymerase II subunit RPB4 [K03012]
- POLR2E (121361756): DNA-directed RNA polymerases I, II, and III subunit RPABC1 [K03013]
- POLR2F (121361130): DNA-directed RNA polymerases I, II, and III subunit RPABC2 [K03014]
- POLR2G (121360155): DNA-directed RNA polymerase II subunit RPB7 [K03015]
- POLR2H (121353695): DNA-directed RNA polymerases I, II, and III subunit RPABC3 [K03016]
- POLR3A (121357146): DNA-directed RNA polymerase III subunit RPC1 isoform X1 [K03018; EC 2.7.7.6]
- POLR3K (121350971): DNA-directed RNA polymerase III subunit RPC11 [K03019]
- 121362810: DNA-directed RNA polymerases I and III subunit RPAC2 [K03020]
- POLR3B (121361111): DNA-directed RNA polymerase III subunit RPC2 [K03021; EC 2.7.7.6]
- POLR3H (121361200): DNA-directed RNA polymerase III subunit RPC8 [K03022]
- 121365552: DNA-directed RNA polymerase III subunit RPC3 [K03023]
- POLR3G (121350415): DNA-directed RNA polymerase III subunit RPC7 [K03024]
- POLR3GL (121357701): DNA-directed RNA polymerase III subunit RPC7 [K03024]
- POLR3F (121365337): DNA-directed RNA polymerase III subunit RPC6 [K03025]
- POLR3D (121365988): DNA-directed RNA polymerase III subunit RPC4 [K03026]
- POLR1C (121358608): DNA-directed RNA polymerases I and III subunit RPAC1 [K03027]
- POLR3E (121350747): DNA-directed RNA polymerase III subunit RPC5 [K14721]
- CRCP (121361778): DNA-directed RNA polymerase III subunit RPC9 [K25304]

Name of this pathway: RNA polymerase - Pyrgilauda ruficollis (rufous-necked snowfinch)
KEGG pathway pruf03020
Class: Genetic Information Processing > Transcription
